# Photosynthesis > photophosphorylation > photosystem I > assembly and maintenance > assembly factor (HCF101)

Organism: Cucumis sativus
Source: MapMan bin assignment (MapMan store resource 536)

Genes assigned to this bin (1):
- csav3_1g030840

Identifier: 1.1.4.3.1
Parent bin: Photosynthesis > photophosphorylation > photosystem I > assembly and maintenance
